Organism: Paracoccus aestuarii. Proteins placed by automatic annotation (unreviewed entries).

Sub-pathway: 7,8-dihydrofolate from 2-amino-4-hydroxy-6-hydroxymethyl-7,8-dihydropteridine diphosphate and 4-aminobenzoate
Step 1 of 2: dihydropteroate synthase (EC 2.5.1.15). Genes: folP (D3P06_17780, A0A418ZPF9)
  (7,8-dihydropterin-6-yl)methyl diphosphate + 4-aminobenzoate = 7,8-dihydropteroate + diphosphate [RHEA:19949]
Step 2 of 2: tetrahydrofolate synthase (EC 6.3.2.17); dihydrofolate synthase (EC 6.3.2.12). Genes: D3P06_00205 (A0A419A2Y7)
  (6S)-5,6,7,8-tetrahydrofolyl-(gamma-L-Glu)(n) + L-glutamate + ATP = (6S)-5,6,7,8-tetrahydrofolyl-(gamma-L-Glu)(n+1) + ADP + phosphate + H(+) [RHEA:10580]
  7,8-dihydropteroate + L-glutamate + ATP = 7,8-dihydrofolate + ADP + phosphate + H(+) [RHEA:23584]
  (6R)-5,10-methylenetetrahydrofolyl-(gamma-L-Glu)(n) + L-glutamate + ATP = (6R)-5,10-methylenetetrahydrofolyl-(gamma-L-Glu)(n+1) + ADP + phosphate + H(+) [RHEA:51912]
  10-formyltetrahydrofolyl-(gamma-L-Glu)(n) + L-glutamate + ATP = 10-formyltetrahydrofolyl-(gamma-L-Glu)(n+1) + ADP + phosphate + H(+) [RHEA:51904]

Not placed at a step:
Other members. Genes: folK (D3P06_11775, A0A418ZUV6)

Pathway: tetrahydrofolate biosynthesis (cofactor biosynthesis) in Paracoccus aestuarii.
